L-serine biosynthesis in Halalkalicoccus jeotgali B3

Class: Amino-acid biosynthesis. Proteins placed by automatic annotation (unreviewed entries).

Sub-pathway: L-serine from 3-phospho-D-glycerate
Step 1 of 3: phosphoglycerate dehydrogenase (EC 1.1.1.95). Genes: C497_18402 (L9V7C6)
  (2R)-3-phosphoglycerate + NAD(+) = 3-phosphooxypyruvate + NADH + H(+) [RHEA:12641]

Not placed at a step:
Other members. Genes: C497_18417 (D8J4L6)
